Organism: Domibacillus iocasae. Proteins placed by automatic annotation (unreviewed entries).

Member: glucose-6-phosphate isomerase (EC 5.3.1.9). Genes: pgi (BA724_00020, A0A1E7DTZ8)
  alpha-D-glucose 6-phosphate = beta-D-fructose 6-phosphate [RHEA:11816]
Member: triose-phosphate isomerase (EC 5.3.1.1). Genes: tpiA (BA724_16480, A0A1E7DSV8)
  D-glyceraldehyde 3-phosphate = dihydroxyacetone phosphate [RHEA:18585]
Member: phosphoenolpyruvate carboxykinase (ATP) (EC 4.1.1.49). Genes: pckA (BA724_07295, A0A1E7DM06)
  oxaloacetate + ATP = phosphoenolpyruvate + ADP + CO2 [RHEA:18617]

Pathway: gluconeogenesis (carbohydrate biosynthesis) in Domibacillus iocasae.
